Lysine biosynthesis II

Organism: Triticum spelta subsp. spelta
Source: Plant Reactome R-TSP-1119283; GO: obsolete L-lysine biosynthetic process via diaminopimelate and L-2-acetamido-6-oxoheptanedioate (GO:0033360)

Inferred computationally, by protein orthology, from the curated rice pathway; names of forms and residue numbers follow that pathway's proteins.

Parent pathway: Amino acid biosynthesis

Steps, following the curated links (steps without a link are placed after those that make their inputs):

(1) aspartate kinase
Equation: L-Asp + ATP → L-aspartyl-4-phosphate + ADP
Location: cytosol
Catalysed by: aspartate kinase, aspartate kinase activity (EC 2.7.2.4)
Where:
  L-Asp = L-aspartate(1-)
  L-aspartyl-4-phosphate = 4-phospho-L-aspartic acid
  aspartate kinase = any of Homologues of aspartokinase (LOC_OS03G63330.1), Homologues of aspartokinase 3 (LOC_OS01G70300.1), Homologues of bifunctional aspartokinase/homoserine dehydrogenase (LOC_OS09G12290.1)
  Homologues of aspartokinase (LOC_OS03G63330.1) = any of TraesTSP5B01G587000, TraesTSP5D01G578700, TraesTSP4A01G355100, TraesTSP5D01G527200
  Homologues of aspartokinase 3 (LOC_OS01G70300.1) = any of TraesTSP3B01G514900, TraesTSP3D01G469700, TraesTSP3A01G469400
  Homologues of bifunctional aspartokinase/homoserine dehydrogenase (LOC_OS09G12290.1) = any of TraesTSP5D01G196900, TraesTSP5B01G190500, TraesTSP5A01G188100
Leads to: step 2
Leads on, in another pathway, to: aspartate-semialdehyde dehydrogenase plastidic (in Lysine biosynthesis VI)

(2) aspartate-semialdehyde dehydrogenase
Equation: L-aspartyl-4-phosphate + NADPH + H+ → L-aspartate-semialdehyde + NADP+ + Pi
Location: cytosol
Catalysed by: aspartate-semialdehyde dehydrogenase, aspartate-semialdehyde dehydrogenase (NADP+) activity (EC 1.2.1.11)
Where:
  L-aspartate-semialdehyde = L-aspartic 4-semialdehyde
  aspartate-semialdehyde dehydrogenase = any of Homologues of semialdehyde dehydrogenase (LOC_OS03G42110.1), Homologues of semialdehyde dehydrogenase (LOC_OS03G55280.1)
  Homologues of semialdehyde dehydrogenase (LOC_OS03G42110.1) = any of TraesTSP4B01G085300, TraesTSP4D01G083500, TraesTSP4A01G244000
  Homologues of semialdehyde dehydrogenase (LOC_OS03G55280.1) = any of TraesTSP5B01G440300, TraesTSP5A01G418800, TraesTSP5D01G442400
Leads to: step 3
Leads on, in another pathway, to: homoserine dehydrogenase (in Homoserine biosynthesis)

(3) dihydrodipicolinate synthase
Equation: L-aspartate-semialdehyde + PYR → L-2,3-dihydrodipicolinate + 2 H2O
Location: cytosol
Catalysed by: Homologues of dihydrodipicolinate synthase (LOC_OS04G48540.1), 4-hydroxy-tetrahydrodipicolinate synthase activity (EC 4.3.3.7)
Where:
  PYR = pyruvate
  L-2,3-dihydrodipicolinate = (S)-2,3-dihydrodipicolinic acid
  Homologues of dihydrodipicolinate synthase (LOC_OS04G48540.1) = any of TraesTSP2B01G452900, TraesTSP2D01G429900, TraesTSP2D01G561800, TraesTSP2A01G549000, TraesTSP2A01G427800, TraesTSP2B01G580300
Leads to: step 4
Leads on, in another pathway, to: dihydrodipicolinate reductase plastidic (in Lysine biosynthesis VI)

(4) dihydrodipicolinate reductase
Equation: L-2,3-dihydrodipicolinate + NAD(P)H + H+ → tetrahydrodipicolinate + NAD(P)+
Location: cytosol
Catalysed by: dihydrodipicolinate reductase, 4-hydroxy-tetrahydrodipicolinate reductase activity (EC 1.17.1.8)
Where:
  NAD(P)H = any of NADH, NADPH
  tetrahydrodipicolinate = (S)-2,3,4,5-tetrahydrodipicolinate(2-)
  NAD(P)+ = any of NAD+, NADP+
  dihydrodipicolinate reductase = any of Homologues of dihydrodipicolinate reductase (LOC_OS03G02570.1), Homologues of semialdehyde dehydrogenase (LOC_OS03G42110.1), Homologues of dihydrodipicolinate reductase (LOC_OS02G24020.1), Homologues of uncharacterized protein ycf39 (LOC_OS08G44000.1), Homologues of glyceraldehyde-3-phosphate dehydrogenase (LOC_OS02G38920.1), Homologues of glyceraldehyde-3-phosphate dehydrogenase (LOC_OS06G45590.1), Homologues of dihydrodipicolinate reductase (LOC_OS03G14120.1), Homologues of glyceraldehyde-3-phosphate dehydrogenase (LOC_OS02G07490.1), Homologues of glyceraldehyde-3-phosphate dehydrogenase (LOC_OS08G03290.1)
  Homologues of dihydrodipicolinate reductase (LOC_OS03G02570.1) = any of TraesTSP5A01G554300, TraesTSP4D01G372000, TraesTSP4B01G380700
  Homologues of dihydrodipicolinate reductase (LOC_OS02G24020.1) = any of TraesTSP1D01G109700, TraesTSP1A01G118800, TraesTSP1B01G122300
  Homologues of uncharacterized protein ycf39 (LOC_OS08G44000.1) = any of TraesTSP7A01G298500, TraesTSP7D01G304400, TraesTSP7B01G194000
  Homologues of glyceraldehyde-3-phosphate dehydrogenase (LOC_OS02G38920.1) = any of TraesTSP6D01G208400, TraesTSP6B01G262600, TraesTSP6A01G192000, TraesTSP7B01G251200
  Homologues of glyceraldehyde-3-phosphate dehydrogenase (LOC_OS06G45590.1) = any of TraesTSP7B01G410200, TraesTSP7A01G516400, TraesTSP7D01G510200
  Homologues of dihydrodipicolinate reductase (LOC_OS03G14120.1) = any of TraesTSP4D01G241500, TraesTSP4A01G081400, TraesTSP4B01G241600
  Homologues of glyceraldehyde-3-phosphate dehydrogenase (LOC_OS02G07490.1) = any of TraesTSP6D01G154900, TraesTSP6B01G201500, TraesTSP6A01G130800
  Homologues of glyceraldehyde-3-phosphate dehydrogenase (LOC_OS08G03290.1) = any of TraesTSP7B01G228100, TraesTSP7D01G342100, TraesTSP7A01G338100
Leads on, in another pathway, to: diaminopimelate aminotransferase plastidic (in Lysine biosynthesis VI)

(5) diaminopimelate decarboxylase
Equation: meso-diaminopimelate → CO2 + L-Lys
Location: cytosol
Catalysed by: Homologues of pyridoxal-dependent decarboxylase protein (LOC_OS02G24354.1), diaminopimelate decarboxylase activity (EC 4.1.1.20)
Where:
  meso-diaminopimelate = meso-2,6-diaminopimelic acid
  L-Lys = L-lysinium(1+)
  Homologues of pyridoxal-dependent decarboxylase protein (LOC_OS02G24354.1) = any of TraesTSP6D01G116400, TraesTSP6B01G164600, TraesTSP6A01G094100

Participating genes (50): TraesTSP1A01G118800, TraesTSP1B01G122300, TraesTSP1D01G109700, TraesTSP2A01G427800, TraesTSP2A01G549000, TraesTSP2B01G452900, TraesTSP2B01G580300, TraesTSP2D01G429900, TraesTSP2D01G561800, TraesTSP3A01G469400, TraesTSP3B01G514900, TraesTSP3D01G469700, TraesTSP4A01G081400, TraesTSP4A01G244000, TraesTSP4A01G355100, TraesTSP4B01G085300, TraesTSP4B01G241600, TraesTSP4B01G380700, TraesTSP4D01G083500, TraesTSP4D01G241500, TraesTSP4D01G372000, TraesTSP5A01G188100, TraesTSP5A01G418800, TraesTSP5A01G554300, TraesTSP5B01G190500, TraesTSP5B01G440300, TraesTSP5B01G587000, TraesTSP5D01G196900, TraesTSP5D01G442400, TraesTSP5D01G527200, TraesTSP5D01G578700, TraesTSP6A01G094100, TraesTSP6A01G130800, TraesTSP6A01G192000, TraesTSP6B01G164600, TraesTSP6B01G201500, TraesTSP6B01G262600, TraesTSP6D01G116400, TraesTSP6D01G154900, TraesTSP6D01G208400, TraesTSP7A01G298500, TraesTSP7A01G338100, TraesTSP7A01G516400, TraesTSP7B01G194000, TraesTSP7B01G228100, TraesTSP7B01G251200, TraesTSP7B01G410200, TraesTSP7D01G304400, TraesTSP7D01G342100, TraesTSP7D01G510200